Organism: Tepidanaerobacter syntrophicus. Proteins placed by automatic annotation (unreviewed entries).

Sub-pathway: D-glyceraldehyde 3-phosphate and beta-D-fructose 6-phosphate from D-ribose 5-phosphate and D-xylulose 5-phosphate (non-oxidative stage)
Step 2 of 3: transaldolase (EC 2.2.1.2). Genes: tal (TSYNT_939, A0A0U9HG32)
  D-sedoheptulose 7-phosphate + D-glyceraldehyde 3-phosphate = D-erythrose 4-phosphate + beta-D-fructose 6-phosphate [RHEA:17053]

Pathway: pentose phosphate pathway (carbohydrate degradation) in Tepidanaerobacter syntrophicus.
